7,8-dihydroneopterin triphosphate biosynthesis in Cellulomonas triticagri

Class: Cofactor biosynthesis. Proteins placed by automatic annotation (unreviewed entries).

Sub-pathway: 7,8-dihydroneopterin triphosphate from GTP
Step 1 of 1: GTP cyclohydrolase I (EC 3.5.4.16). Genes: folE (EBM89_19390, A0A3M2IW06)
  GTP + H2O = 7,8-dihydroneopterin 3'-triphosphate + formate + H(+) [RHEA:17473]
